Organism: Actinocatenispora thailandica. Proteins placed by automatic annotation (unreviewed entries).

Member: beta-ketoacyl-[acyl-carrier-protein] synthase III (EC 2.3.1.180). Genes: fabH4 (Athai_19930, A0A7R7DN46)
  malonyl-[ACP] + acetyl-CoA + H(+) = 3-oxobutanoyl-[ACP] + CO2 + CoA [RHEA:12080]
Member: beta-ketoacyl-[acyl-carrier-protein] synthase I (EC 2.3.1.41); beta-ketoacyl-[acyl-carrier-protein] synthase II (EC 2.3.1.179). Genes: Athai_06420 (A0A7R7HVQ2), fabF (Athai_19910, A0A7R7HW39)
  a fatty acyl-[ACP] + malonyl-[ACP] + H(+) = a 3-oxoacyl-[ACP] + holo-[ACP] + CO2 [RHEA:22836]
  (9Z)-hexadecenoyl-[ACP] + malonyl-[ACP] + H(+) = 3-oxo-(11Z)-octadecenoyl-[ACP] + holo-[ACP] + CO2 [RHEA:55040]
Other members. Genes: acpP (Athai_06430, A0A7R7DKD8), acpP (Athai_19920, A0A7R7HWY3)

Pathway: fatty acid biosynthesis (lipid metabolism) in Actinocatenispora thailandica.
